A KEGG organism pathway
Organism: Proteiniphilum propionicum (Prokaryotes > Bacteria > Bacteroidota > Proteiniphilum)
Genes are placed on KEGG's reference pathway by orthology. The organism may not use every step.
Only part of this genome's gene assignments is listed here.

## Reaction sequence 1
1. beta-D-Glucose 6-phosphate => D-Glucono-1,5-lactone 6-phosphate. beta-D-Glucose 6-phosphate + NADP+ <=> D-Glucono-1,5-lactone 6-phosphate + NADPH + H+ (R02736, EC 1.1.1.363, 1.1.1.49). Catalysed by glucose-6-phosphate 1-dehydrogenase: KDN43_01170. Alternatively: beta-D-Glucose 6-phosphate + NAD+ <=> D-Glucono-1,5-lactone 6-phosphate + NADH + H+ (R10907, EC 1.1.1.363). Catalysed by glucose-6-phosphate 1-dehydrogenase: KDN43_01170.
2. D-Glucono-1,5-lactone 6-phosphate => 6-Phospho-D-gluconate. D-Glucono-1,5-lactone 6-phosphate + H2O <=> 6-Phospho-D-gluconate (R02035, EC 3.1.1.31). Catalysed by 6-phosphogluconolactonase: pgl (KDN43_01175).
3. 6-Phospho-D-gluconate => D-Ribulose 5-phosphate. 6-Phospho-D-gluconate + NADP+ <=> D-Ribulose 5-phosphate + CO2 + NADPH + H+ (R01528, EC 1.1.1.44). Catalysed by 6-phosphogluconate dehydrogenase: gnd (KDN43_04145). Alternatively: 6-Phospho-D-gluconate + NAD+ <=> D-Ribulose 5-phosphate + CO2 + NADH + H+ (R10221, EC 1.1.1.343). Catalysed by 6-phosphogluconate dehydrogenase: gnd.

## Reaction sequence 2 (genes listed for only part of it)
1. D-Fructose 6-phosphate + D-Glyceraldehyde 3-phosphate <=> D-Erythrose 4-phosphate + D-Xylulose 5-phosphate (R01067, EC 2.2.1.1). Catalysed by transketolase: KDN43_09550.
2. D-Erythrose 4-phosphate + D-Fructose 6-phosphate <=> Sedoheptulose 7-phosphate + D-Glyceraldehyde 3-phosphate. Sedoheptulose 7-phosphate + D-Glyceraldehyde 3-phosphate <=> D-Erythrose 4-phosphate + D-Fructose 6-phosphate (R08575, EC 2.2.1.2). Catalysed by transaldolase: tal (KDN43_14615).
3. Sedoheptulose 7-phosphate + D-Glyceraldehyde 3-phosphate <=> D-Ribose 5-phosphate + D-Xylulose 5-phosphate (R01641, EC 2.2.1.1). Catalysed by transketolase: KDN43_09550.
4. D-Xylulose 5-phosphate <=> D-Ribulose 5-phosphate. Reaction R01529.
5. D-Ribulose 5-phosphate <=> D-Ribose 5-phosphate. D-Ribose 5-phosphate <=> D-Ribulose 5-phosphate (R01056, EC 5.3.1.6). Catalysed by ribose 5-phosphate isomerase B: rpiB (KDN43_09555).

## Further reactions
- D-Fructose 6-phosphate => D-Fructose 1,6-bisphosphate. ATP + D-Fructose 6-phosphate <=> ADP + D-Fructose 1,6-bisphosphate (R00756, EC 2.7.1.11). Catalysed by 6-phosphofructokinase 1: pfkA (KDN43_08745); ATP-dependent phosphofructokinase / diphosphate-dependent phosphofructokinase: KDN43_02830.
- 2-Dehydro-3-deoxy-D-gluconate => 2-Dehydro-3-deoxy-6-phospho-D-gluconate. ATP + 2-Dehydro-3-deoxy-D-gluconate <=> ADP + 2-Dehydro-3-deoxy-6-phospho-D-gluconate (R01541, EC 2.7.1.45). Catalysed by 2-dehydro-3-deoxygluconokinase: KDN43_04090.
- D-Fructose 6-phosphate <=> D-Fructose 1,6-bisphosphate. Diphosphate + D-Fructose 6-phosphate <=> Orthophosphate + D-Fructose 1,6-bisphosphate (R00764, EC 2.7.1.90). Catalysed by ATP-dependent phosphofructokinase / diphosphate-dependent phosphofructokinase: KDN43_02830.
- D-Ribose <=> D-Ribose 5-phosphate. ATP + D-Ribose <=> ADP + D-Ribose 5-phosphate (R01051, EC 2.7.1.15). Catalysed by ribokinase: rbsK (KDN43_14625).
- 2-Deoxy-D-ribose 5-phosphate <=> D-Glyceraldehyde 3-phosphate. 2-Deoxy-D-ribose 5-phosphate <=> D-Glyceraldehyde 3-phosphate + Acetaldehyde (R01066, EC 4.1.2.4). Catalysed by deoxyribose-phosphate aldolase: deoC (KDN43_03600).
- Deoxyribose <=> 2-Deoxy-D-ribose 5-phosphate. 2-Deoxy-D-ribose 5-phosphate + ADP <=> Deoxyribose + ATP (R02750, EC 2.7.1.15). Catalysed by ribokinase: rbsK.

Name of this pathway: Pentose phosphate pathway - Proteiniphilum propionicum
KEGG pathway proj00030
Class: Metabolism > Carbohydrate metabolism

The pentose phosphate pathway is a process of glucose turnover that produces NADPH as reducing equivalents and pentoses as essential parts of nucleotides. There are two different phases in the pathway. One is irreversible oxidative phase in which glucose-6P is converted to ribulose-5P by oxidative decarboxylation, and NADPH is generated. The other is reversible non-oxidative phase in which phosphorylated sugars are interconverted to generate xylulose-5P, ribulose-5P, and ribose-5P. Phosphoribosyl pyrophosphate (PRPP) formed from ribose-5P is an activated compound used in the biosynthesis of histidine and purine/pyrimidine nucleotides. This pathway map also shows the Entner-Doudoroff pathway where 6-P-gluconate is dehydrated and then cleaved into pyruvate and glyceraldehyde-3P.

## Modules complete in this genome
- Pentose phosphate pathway, oxidative phase, glucose-6P => ribulose-5P (M00006)
- Pentose phosphate pathway, non-oxidative phase, fructose-6P => ribose-5P (M00007)
